A KEGG organism pathway
Organism: Eremothecium cymbalariae (Eukaryotes > Fungi > Ascomycetes > Saccharomycetes)
Projected from a reference pathway through KEGG orthologs, so not all of it need apply to this organism.
Only part of this genome's gene assignments is listed here.

## Reaction sequence 1
1) Pyruvate => (S)-2-Acetolactate. (S)-2-Acetolactate + CO2 <=> 2 Pyruvate (R00226, EC 2.2.1.6). Catalysed by acetolactate synthase I/II/III large subunit: Ecym_6107; acetolactate synthase I/III small subunit: Ecym_1305.
2) (S)-2-Acetolactate <=> 3-Hydroxy-3-methyl-2-oxobutanoic acid (R05071, EC 1.1.1.86). Catalysed by ketol-acid reductoisomerase: Ecym_6138.
3) 3-Hydroxy-3-methyl-2-oxobutanoic acid <=> (R)-2,3-Dihydroxy-3-methylbutanoate. (R)-2,3-Dihydroxy-3-methylbutanoate + NADP+ <=> 3-Hydroxy-3-methyl-2-oxobutanoic acid + NADPH + H+ (R04440, EC 1.1.1.86). Catalysed by ketol-acid reductoisomerase: Ecym_6138.
- Alternative to steps 2-3: (S)-2-Acetolactate => (R)-2,3-Dihydroxy-3-methylbutanoate. (R)-2,3-Dihydroxy-3-methylbutanoate + NADP+ <=> (S)-2-Acetolactate + NADPH + H+ (R04439, EC 1.1.1.86). Catalysed by ketol-acid reductoisomerase: Ecym_6138.
4) (R)-2,3-Dihydroxy-3-methylbutanoate => 3-Methyl-2-oxobutanoic acid. (R)-2,3-Dihydroxy-3-methylbutanoate <=> 3-Methyl-2-oxobutanoic acid + H2O (R04441, EC 4.2.1.9). Catalysed by dihydroxy-acid dehydratase: Ecym_7374.
5) 3-Methyl-2-oxobutanoic acid => L-Valine. L-Valine + 2-Oxoglutarate <=> 3-Methyl-2-oxobutanoic acid + L-Glutamate (R01214, EC 2.6.1.42). Catalysed by branched-chain amino acid aminotransferase: Ecym_7478.
6) New starting compound: 2-Oxobutanoate => (S)-2-Aceto-2-hydroxybutanoate. Pyruvate + 2-Oxobutanoate <=> (S)-2-Aceto-2-hydroxybutanoate + CO2 (R08648, EC 2.2.1.6). Catalysed by acetolactate synthase I/II/III large subunit: Ecym_6107; acetolactate synthase I/III small subunit: Ecym_1305.
7) (S)-2-Aceto-2-hydroxybutanoate <=> (R)-3-Hydroxy-3-methyl-2-oxopentanoate (R05069, EC 1.1.1.86). Catalysed by ketol-acid reductoisomerase: Ecym_6138.
8) (R)-3-Hydroxy-3-methyl-2-oxopentanoate <=> (R)-2,3-Dihydroxy-3-methylpentanoate. (R)-2,3-Dihydroxy-3-methylpentanoate + NADP+ <=> (R)-3-Hydroxy-3-methyl-2-oxopentanoate + NADPH + H+ (R05068, EC 1.1.1.86). Catalysed by ketol-acid reductoisomerase: Ecym_6138.
9) (R)-2,3-Dihydroxy-3-methylpentanoate => (S)-3-Methyl-2-oxopentanoic acid. (R)-2,3-Dihydroxy-3-methylpentanoate <=> (S)-3-Methyl-2-oxopentanoic acid + H2O (R05070, EC 4.2.1.9). Catalysed by dihydroxy-acid dehydratase: Ecym_7374.
10) (S)-3-Methyl-2-oxopentanoic acid => L-Isoleucine. L-Isoleucine + 2-Oxoglutarate <=> (S)-3-Methyl-2-oxopentanoic acid + L-Glutamate (R02199, EC 2.6.1.42). Catalysed by branched-chain amino acid aminotransferase: Ecym_7478.

## Reaction sequence 2
1) 3-Methyl-2-oxobutanoic acid + Acetyl-CoA => alpha-Isopropylmalate. alpha-Isopropylmalate + CoA <=> Acetyl-CoA + 3-Methyl-2-oxobutanoic acid + H2O (R01213, EC 2.3.3.13). Catalysed by 2-isopropylmalate synthase: Ecym_5413.
2) alpha-Isopropylmalate <=> (2R,3S)-3-Isopropylmalate. alpha-Isopropylmalate <=> 2-Isopropylmaleate + H2O (R03968, EC 4.2.1.33). Catalysed by 3-isopropylmalate dehydratase: Ecym_7230. Then: (2R,3S)-3-Isopropylmalate <=> 2-Isopropylmaleate + H2O (R04001, EC 4.2.1.33). Catalysed by 3-isopropylmalate dehydratase: Ecym_7230.
3) (2R,3S)-3-Isopropylmalate => 4-Methyl-2-oxopentanoate. (2R,3S)-3-Isopropylmalate + NAD+ <=> (2S)-2-Isopropyl-3-oxosuccinate + NADH + H+ (R04426, EC 1.1.1.85). Catalysed by 3-isopropylmalate dehydrogenase: Ecym_1296. Then: 4-Methyl-2-oxopentanoate + CO2 <=> (2S)-2-Isopropyl-3-oxosuccinate (R01652). Non-enzymatic.

## Further reactions
- L-Threonine => 2-Oxobutanoate. L-Threonine <=> 2-Oxobutanoate + Ammonia (R00996, EC 4.3.1.19). Catalysed by threonine dehydratase: Ecym_4708; L-serine/L-threonine ammonia-lyase: Ecym_1006.
- D-erythro-3-Methylmalate => 2-Oxobutanoate. 2-Oxobutanoate + CO2 + NADH + H+ <=> D-erythro-3-Methylmalate + NAD+ (R00994, EC 1.1.1.85). Catalysed by 3-isopropylmalate dehydrogenase: Ecym_1296.
- L-Leucine <=> 4-Methyl-2-oxopentanoate. L-Leucine + 2-Oxoglutarate <=> 4-Methyl-2-oxopentanoate + L-Glutamate (R01090, EC 2.6.1.42). Catalysed by branched-chain amino acid aminotransferase: Ecym_7478.

Name of this pathway: Valine, leucine and isoleucine biosynthesis - Eremothecium cymbalariae
KEGG pathway erc00290
Class: Metabolism > Amino acid metabolism

## Modules complete in this genome
- Valine/isoleucine biosynthesis, pyruvate => valine / 2-oxobutanoate => isoleucine (M00019)
- Isoleucine biosynthesis, threonine => 2-oxobutanoate => isoleucine (M00570)
- Leucine biosynthesis, 2-oxoisovalerate => 2-oxoisocaproate (M00432)
